# Exopolysaccharide biosynthesis - Prochlorococcus sp. MIT 0604
KEGG pathway prc00543
Organism: Prochlorococcus sp. MIT 0604 (Prokaryotes > Bacteria > Cyanobacteriota > Prochlorococcus)
Genes are placed on KEGG's reference pathway by orthology. The organism may not use every step.
Class: Metabolism > Glycan biosynthesis and metabolism

Genes:
  EW14_1995: Serine acetyltransferase [K00640; EC 2.3.1.30]
